Organism: Grosmannia clavigera kw1407. Proteins placed by automatic annotation (unreviewed entries).

Other members. Genes: CMQ_2531 (F0XHL8)

Pathway: L-phenylalanine biosynthesis (amino-acid biosynthesis) in Grosmannia clavigera kw1407.
